A KEGG organism pathway
Organism: Chryseobacterium salivictor (Prokaryotes > Bacteria > Bacteroidota > Chryseobacterium)
Derived from the reference map by orthology, which does not show that the pathway is active here.
Only part of this genome's gene assignments is listed here.

Reaction sequence 1
1) Pantothenate => D-4'-Phosphopantothenate. ATP + Pantothenate <=> ADP + D-4'-Phosphopantothenate (R03018, EC 2.7.1.33). Catalysed by type III pantothenate kinase: coaX (NBC122_00830).
2) D-4'-Phosphopantothenate => (R)-4'-Phosphopantothenoyl-L-cysteine. CTP + D-4'-Phosphopantothenate + L-Cysteine <=> CMP + Diphosphate + (R)-4'-Phosphopantothenoyl-L-cysteine (R04231, EC 6.3.2.5). Catalysed by phosphopantothenoylcysteine decarboxylase / phosphopantothenate---cysteine ligase: coaBC (NBC122_01042).
3) (R)-4'-Phosphopantothenoyl-L-cysteine => Pantetheine 4'-phosphate. (R)-4'-Phosphopantothenoyl-L-cysteine <=> Pantetheine 4'-phosphate + CO2 (R03269, EC 4.1.1.36). Catalysed by phosphopantothenoylcysteine decarboxylase / phosphopantothenate---cysteine ligase: coaBC.
4) Pantetheine 4'-phosphate <=> Dephospho-CoA. ATP + Pantetheine 4'-phosphate <=> Diphosphate + Dephospho-CoA (R03035, EC 2.7.7.3). Catalysed by pantetheine-phosphate adenylyltransferase: coaD (NBC122_01312).
5) Dephospho-CoA => CoA. ATP + Dephospho-CoA <=> ADP + CoA (R00130, EC 2.7.1.24). Catalysed by dephospho-CoA kinase: coaE (NBC122_01274).

Reaction sequence 2 (genes listed for only part of it)
1) L-Valine <=> 3-Methyl-2-oxobutanoic acid. L-Valine + 2-Oxoglutarate <=> 3-Methyl-2-oxobutanoic acid + L-Glutamate (R01214, EC 2.6.1.42). Catalysed by branched-chain amino acid aminotransferase: ilvE (NBC122_02468).
2) 3-Methyl-2-oxobutanoic acid => 2-Dehydropantoate. 5,10-Methylenetetrahydrofolate + 3-Methyl-2-oxobutanoic acid + H2O <=> Tetrahydrofolate + 2-Dehydropantoate (R01226, EC 2.1.2.11). Catalysed by 3-methyl-2-oxobutanoate hydroxymethyltransferase: panB (NBC122_00733).
3) 2-Dehydropantoate <=> (R)-Pantoate. Reaction R02472.
4) New starting compound: L-Aspartate => beta-Alanine. L-Aspartate <=> beta-Alanine + CO2 (R00489, EC 4.1.1.11). Catalysed by aspartate 1-decarboxylase: panD (NBC122_01772).
5) (R)-Pantoate + beta-Alanine => Pantothenate. ATP + (R)-Pantoate + beta-Alanine <=> AMP + Diphosphate + Pantothenate (R02473, EC 6.3.2.1). Catalysed by pantoate--beta-alanine ligase: panC (NBC122_00330).

Further reactions
3-Aminopropanal => beta-Alanine. 3-Aminopropanal + NAD+ + H2O <=> beta-Alanine + NADH + H+ (R00904, EC 1.2.1.3). Catalysed by aldehyde dehydrogenase (NAD+): aldA (NBC122_00266), mdlD (NBC122_02676).
Acyl-carrier protein => Pantetheine 4'-phosphate + Apo-[acyl-carrier protein]. Acyl-carrier protein + H2O <=> Pantetheine 4'-phosphate + Apo-[acyl-carrier protein] (R01623, EC 3.1.4.14). Catalysed by acyl carrier protein phosphodiesterase: acpH (NBC122_01163).
Pantetheine => Pantetheine 4'-phosphate. ATP + Pantetheine <=> ADP + Pantetheine 4'-phosphate (R02971, EC 2.7.1.33). Catalysed by type III pantothenate kinase: coaX.
N-((R)-Pantothenoyl)-L-cysteine => (R)-4'-Phosphopantothenoyl-L-cysteine. ATP + N-((R)-Pantothenoyl)-L-cysteine <=> ADP + (R)-4'-Phosphopantothenoyl-L-cysteine (R04391, EC 2.7.1.33). Catalysed by type III pantothenate kinase: coaX.

This pathway is Pantothenate and CoA biosynthesis - Chryseobacterium salivictor.
KEGG pathway csal00770
Class: Metabolism > Metabolism of cofactors and vitamins

Modules complete in this genome
Coenzyme A biosynthesis, pantothenate => CoA (M00120)
